# Oxidative phosphorylation - Nicotiana attenuata (coyote tobacco)
KEGG pathway nau00190
Organism: Nicotiana attenuata (coyote tobacco) (Eukaryotes > Plants > Eudicots > Nightshade family)
Derived from the reference map by orthology, which does not show that the pathway is active here.
Class: Metabolism > Energy metabolism

## Reactions
  Succinate + Quinone => Fumarate + Hydroquinone. Quinone + Succinate <=> Hydroquinone + Fumarate (R02164, EC 1.3.5.1). Catalysed by succinate dehydrogenase (ubiquinone) flavoprotein subunit: 109244493; succinate dehydrogenase (ubiquinone) iron-sulfur subunit: 109241329, 109226550; succinate dehydrogenase (ubiquinone) cytochrome b560 subunit: sdh3 (35198936); succinate dehydrogenase (ubiquinone) subunit 4: sdh4 (35198956).
  Ubiquinone + NADH + H+ => Ubiquinol + NAD+. Ubiquinone + NADH + H+ + 4 H+ <=> Ubiquinol + NAD+ + 4 H+ (R11945, EC 7.1.1.2). Catalysed by NADH-ubiquinone oxidoreductase chain 1: 109207198, 109244851, 109239076, nad1 (35198935); NADH-ubiquinone oxidoreductase chain 2: nad2 (35198932); NADH-ubiquinone oxidoreductase chain 3: nad3 (35198920); NADH-ubiquinone oxidoreductase chain 4: nad4 (35198946); NADH-ubiquinone oxidoreductase chain 4L: nad4L (35198926); NADH-ubiquinone oxidoreductase chain 5: nad5 (35198985); NADH-ubiquinone oxidoreductase chain 6: 109236428, 109243048, nad6 (35198967); NADH dehydrogenase (ubiquinone) Fe-S protein 1: 109205277; NADH dehydrogenase (ubiquinone) Fe-S protein 2: nad7 (35198939); NADH dehydrogenase (ubiquinone) Fe-S protein 3: nad9 (35198960); NADH dehydrogenase (ubiquinone) Fe-S protein 7: 109219549, 109232023, 109214428; NADH dehydrogenase (ubiquinone) Fe-S protein 8: 109228021, 109232950; NADH dehydrogenase (ubiquinone) flavoprotein 1: 109240871, 109241021; NADH dehydrogenase (ubiquinone) flavoprotein 2: 109227289; NAD(P)H-quinone oxidoreductase subunit 1: ndhA (34583188); NAD(P)H-quinone oxidoreductase subunit 2: 109244033, ndhB (34583172), ndhB (34583198); NAD(P)H-quinone oxidoreductase subunit 3: ndhC (34583119); NAD(P)H-quinone oxidoreductase subunit 4: 109227244, ndhD (34583183), 109226728; NAD(P)H-quinone oxidoreductase subunit 4L: ndhE (34583185); NAD(P)H-quinone oxidoreductase subunit 5: ndhF (34583179); NAD(P)H-quinone oxidoreductase subunit 6: ndhG (34583186); NAD(P)H-quinone oxidoreductase subunit H: ndhH (34583189); NAD(P)H-quinone oxidoreductase subunit I: ndhI (34583187); NAD(P)H-quinone oxidoreductase subunit J: ndhJ (34583117); NAD(P)H-quinone oxidoreductase subunit K: 109220713, ndhK (34583118).
  Ubiquinone + Succinate <=> Ubiquinol + Fumarate (R13223, EC 1.3.5.1). Catalysed by succinate dehydrogenase (ubiquinone) flavoprotein subunit: 109244493; succinate dehydrogenase (ubiquinone) iron-sulfur subunit: 109241329, 109226550.

## Other genes on the map
  109211185: NADH dehydrogenase [ubiquinone] iron-sulfur protein 4, mitochondrial [K03937]
  109214198: NADH dehydrogenase [ubiquinone] iron-sulfur protein 5-B [K03938]
  109224340: NADH dehydrogenase [ubiquinone] iron-sulfur protein 6, mitochondrial [K03939]
  109215543: NADH dehydrogenase [ubiquinone] 1 alpha subcomplex subunit 1 [K03945]
  109227076: NADH dehydrogenase [ubiquinone] 1 alpha subcomplex subunit 2-like [K03946]
  109206002: NADH dehydrogenase [ubiquinone] 1 alpha subcomplex subunit 2-like [K03946]
  109224881: probable NADH dehydrogenase [ubiquinone] 1 alpha subcomplex subunit 5, mitochondrial [K03949]
  109235783: NADH dehydrogenase [ubiquinone] 1 alpha subcomplex subunit 6-like [K03950]
  109230089: NADH dehydrogenase [ubiquinone] 1 alpha subcomplex subunit 6-like [K03950]
  109212513: NADH dehydrogenase [ubiquinone] 1 alpha subcomplex subunit 8-B-like [K03952]
  109207290: NADH dehydrogenase [ubiquinone] 1 alpha subcomplex subunit 9, mitochondrial [K03953]
  109238898: acyl carrier protein 1, mitochondrial [K03955]
  109217511: acyl carrier protein 3, mitochondrial [K03955]
  109211792: acyl carrier protein 2, mitochondrial-like [K03955]
  109209981: acyl carrier protein 2, mitochondrial-like [K03955]
  109217728: acyl carrier protein 2, mitochondrial-like isoform X1 [K03955]
  109205345: probable NADH dehydrogenase [ubiquinone] 1 alpha subcomplex subunit 12 [K11352]
  109232420: NADH dehydrogenase [ubiquinone] 1 alpha subcomplex subunit 13-B [K11353]
  109236759: NADH dehydrogenase [ubiquinone] 1 beta subcomplex subunit 7-like [K03963]
  109238849: NADH dehydrogenase [ubiquinone] 1 beta subcomplex subunit 7-like [K03963]
  109222062: NADH dehydrogenase [ubiquinone] 1 beta subcomplex subunit 9-like isoform X1 [K03965]
  109233417: NADH dehydrogenase [ubiquinone] 1 beta subcomplex subunit 9-like [K03965]
  109227457: NADH dehydrogenase [ubiquinone] 1 beta subcomplex subunit 10-B-like [K03966]
  109235685: NADH dehydrogenase [ubiquinone] 1 beta subcomplex subunit 10-A-like [K03966]
  109244880: external alternative NAD(P)H-ubiquinone oxidoreductase B1, mitochondrial-like [K03885; EC 1.6.5.9]
  109244614: external alternative NAD(P)H-ubiquinone oxidoreductase B1, mitochondrial-like [K03885; EC 1.6.5.9]
  109214410: internal alternative NAD(P)H-ubiquinone oxidoreductase A1, mitochondrial [K03885; EC 1.6.5.9]
  109215317: internal alternative NAD(P)H-ubiquinone oxidoreductase A2, mitochondrial-like [K03885; EC 1.6.5.9]
  109244615: external alternative NAD(P)H-ubiquinone oxidoreductase B1, mitochondrial [K03885; EC 1.6.5.9]
  109229267: internal alternative NAD(P)H-ubiquinone oxidoreductase A1, mitochondrial-like [K03885; EC 1.6.5.9]
  109244726: external alternative NAD(P)H-ubiquinone oxidoreductase B2, mitochondrial-like [K03885; EC 1.6.5.9]
  109244878: external alternative NAD(P)H-ubiquinone oxidoreductase B4, mitochondrial-like [K03885; EC 1.6.5.9]
  109237156: cytochrome b-c1 complex subunit Rieske-2, mitochondrial [K00411; EC 7.1.1.8]
  109224011: cytochrome b-c1 complex subunit Rieske-5, mitochondrial [K00411; EC 7.1.1.8]
  cob (35198978): apocytochrome b [K00412]
  109242908: cytochrome c1-2, heme protein, mitochondrial-like [K00413]
  109227391: cytochrome c1-1, heme protein, mitochondrial [K00413]
  109207337: cytochrome c1-2, heme protein, mitochondrial [K00413]
  109239143: cytochrome b-c1 complex subunit 6 [K00416]
  109229102: cytochrome b-c1 complex subunit 6-like [K00416]
  109209223: cytochrome b-c1 complex subunit 7-2-like [K00417]
  109225210: cytochrome b-c1 complex subunit 7 [K00417]
  109228710: cytochrome b-c1 complex subunit 9 [K00419]
  109205452: cytochrome b-c1 complex subunit 9-like [K00419]
  109209518: protoheme IX farnesyltransferase, mitochondrial [K02257; EC 2.5.1.141]
  109235842: uncharacterized protein LOC109235842 [K02262]
  cox3 (35198955): cytochrome oxidase subunit 3 [K02262]
  cox1 (35198941): cytochrome oxidase subunit 1 [K02256; EC 7.1.1.9]
  109208361: uncharacterized protein LOC109208361 [K02261]
  cox2 (35198919): cytochrome oxidase subunit 2 [K02261]
  109241468: uncharacterized protein LOC109241468 [K02261]
  109242906: putative cytochrome c oxidase subunit 5b-like [K02265]
  109227416: putative cytochrome c oxidase subunit 5b-like [K02265]
  109228851: cytochrome c oxidase subunit 6a, mitochondrial-like [K02266]
  109233398: cytochrome c oxidase subunit 6a, mitochondrial-like isoform X1 [K02266]
  109206993: cytochrome c oxidase subunit 6b-1-like [K02267]
  109240218: cytochrome c oxidase subunit 6b-1-like [K02267]
  109236624: cytochrome c oxidase subunit 6b-3 [K02267]
  109231871: putative cytochrome c oxidase subunit 6b-like [K02267]
  109225463: cytochrome c oxidase assembly protein COX11, mitochondrial [K02258]
  109228157: LOW QUALITY PROTEIN: cytochrome c oxidase assembly protein COX15-like [K02259; EC 1.17.99.9]
  109211716: cytochrome c oxidase assembly protein COX15-like [K02259; EC 1.17.99.9]
  109230448: cytochrome c oxidase copper chaperone 1-like isoform X1 [K02260]
  109230738: cytochrome c oxidase copper chaperone 1-like [K02260]
  109239098: cytochrome c [K08738]
  109214001: cytochrome c [K08738]
  109244095: cytochrome c-like [K08738]
  109244100: cytochrome c-like [K08738]
  atpA (34583087): ATP synthase CF1 alpha subunit [K02111; EC 7.1.2.2, 7.2.2.1]
  109205479: uncharacterized protein LOC109205479 [K02111; EC 7.1.2.2, 7.2.2.1]
  109216898: uncharacterized protein LOC109216898 [K02112; EC 7.1.2.2, 7.2.2.1]
  atpB (34583123): ATP synthase CF1 beta subunit [K02112; EC 7.1.2.2, 7.2.2.1]
  109232646: uncharacterized protein LOC109232646 [K02112; EC 7.1.2.2, 7.2.2.1]
  109244499: ATP synthase gamma chain, chloroplastic [K02115]
  109208381: uncharacterized protein LOC109208381 [K02115]
  109213607: uncharacterized protein LOC109213607 [K02115]
  109228876: ATP synthase gamma chain, chloroplastic-like [K02115]
  109217130: ATP synthase delta chain, chloroplastic [K02113]
  109214204: ATP synthase delta chain, chloroplastic [K02113]
  atpE (34583122): ATP synthase CF1 epsilon subunit [K02114]
  atpI (34583090): ATP synthase CF0 A subunit [K02108]
  109209134: ATP synthase subunit b', chloroplastic-like [K02109]
  109222761: ATP synthase subunit b', chloroplastic-like [K02109]
  atp8 (35198954): ATP synthase subunit 8 [K02109]
  109231376: ATP synthase subunit b', chloroplastic [K02109]
  atpF (34583088): ATP synthase CF0 B subunit [K02109]
  atpH (34583089): ATP synthase CF0 C subunit [K02110]
  atp1 (35198957): ATP synthase F1 subunit 1 [K02132]
  109239472: ATP synthase subunit beta, mitochondrial [K02133; EC 7.1.2.2]
  109216961: ATP synthase subunit beta, mitochondrial-like [K02133; EC 7.1.2.2]
  109220738: ATP synthase subunit beta, mitochondrial-like [K02133; EC 7.1.2.2]
  109220824: ATP synthase subunit beta, mitochondrial [K02133; EC 7.1.2.2]
  109223766: ATP synthase subunit gamma, mitochondrial-like [K02136]
  109243174: ATP synthase subunit gamma, mitochondrial [K02136]
  109227205: ATP synthase subunit delta', mitochondrial-like [K02134]
  109225218: ATP synthase subunit delta', mitochondrial [K02134]
  109225737: ATP synthase subunit delta', mitochondrial-like [K02134]
  109237613: ATP synthase subunit epsilon, mitochondrial [K02135]
  109210893: ATP synthase subunit epsilon, mitochondrial-like [K02135]
  109211088: ATP synthase subunit epsilon, mitochondrial-like [K02135]
  109231190: ATP synthase subunit O, mitochondrial-like [K02137]
  109217661: ATP synthase subunit O, mitochondrial-like [K02137]
  atp6 (35198929): ATP synthase F0 subunit 6 [K02126]
  atp9 (35198952): ATP synthase subunit 9 [K02128]
  109233999: ATP synthase subunit d, mitochondrial [K02138]
  109213250: ATP synthase subunit d, mitochondrial-like [K02138]
  109228827: uncharacterized protein LOC109228827 [K02140]
  109223203: uncharacterized protein LOC109223203 [K02140]
  109223204: uncharacterized protein LOC109223204 [K02140]
  109214429: uncharacterized protein LOC109214429 [K02140]
  109237617: V-type proton ATPase catalytic subunit A-like [K02145; EC 7.1.2.2]
  109227350: V-type proton ATPase catalytic subunit A [K02145; EC 7.1.2.2]
  109227473: V-type proton ATPase subunit B 2 [K02147]
  109206999: V-type proton ATPase subunit B2 [K02147]
  109216299: V-type proton ATPase subunit B2-like [K02147]
  109213102: V-type proton ATPase subunit C [K02148]
  109225118: V-type proton ATPase subunit D-like [K02149]
  109244428: V-type proton ATPase subunit D-like [K02149]
  109219008: V-type proton ATPase subunit E-like [K02150]
  109235732: V-type proton ATPase subunit E-like [K02150]
  109235563: V-type proton ATPase subunit E-like [K02150]
  109232377: V-type proton ATPase subunit E [K02150]
  109244481: V-type proton ATPase subunit F-like [K02151]
  109238495: V-type proton ATPase subunit F-like [K02151]
  109209914: V-type proton ATPase subunit F [K02151]
  109227216: V-type proton ATPase subunit G 1 [K02152]
  109206764: V-type proton ATPase subunit G 2 [K02152]
  109243117: V-type proton ATPase subunit G1-like [K02152]
  109226464: V-type proton ATPase subunit H-like [K02144]
  109218880: V-type proton ATPase subunit H-like [K02144]
  109210721: V-type proton ATPase subunit a1-like [K02154]
  109208728: V-type proton ATPase subunit a1 isoform X1 [K02154]
  109208734: V-type proton ATPase subunit a2-like [K02154]
  109224572: V-type proton ATPase subunit a2-like [K02154]
  109220325: V-type proton ATPase 16 kDa proteolipid subunit [K02155]
  109207847: V-type proton ATPase 16 kDa proteolipid subunit [K02155]
  109206063: V-type proton ATPase 16 kDa proteolipid subunit [K02155]
  109234179: V-type proton ATPase subunit c2 [K02155]
  109242734: V-type proton ATPase subunit c2 [K02155]
  109220487: V-type proton ATPase 16 kDa proteolipid subunit [K02155]
  109227387: V-type proton ATPase subunit c''1 [K03661]
  109232095: V-type proton ATPase subunit c''1-like [K03661]
  109213533: V-type proton ATPase subunit d2-like [K02146]
  109230991: V-type proton ATPase subunit d2 [K02146]
  109238915: V-type proton ATPase subunit e1-like [K02153]
  109219525: V-type proton ATPase subunit e1 [K02153]
  109214177: V-type proton ATPase subunit e1-like [K02153]
  109213323: ATPase 10, plasma membrane-type-like [K01535; EC 7.1.2.1]
  109239363: ATPase 9, plasma membrane-type-like [K01535; EC 7.1.2.1]
  109242940: plasma membrane ATPase 4 [K01535; EC 7.1.2.1]
  109234472: ATPase 9, plasma membrane-type [K01535; EC 7.1.2.1]
  109237030: plasma membrane ATPase 4-like [K01535; EC 7.1.2.1]
  109223722: plasma membrane ATPase 3 [K01535; EC 7.1.2.1]
  109209114: plasma membrane ATPase 1 isoform X1 [K01535; EC 7.1.2.1]
  109231852: plasma membrane ATPase 1-like [K01535; EC 7.1.2.1]
  109212581: plasma membrane ATPase 2 [K01535; EC 7.1.2.1]
  109208184: soluble inorganic pyrophosphatase-like isoform X1 [K01507; EC 3.6.1.1]
  109217867: soluble inorganic pyrophosphatase PPA1-like [K01507; EC 3.6.1.1]
  109214937: soluble inorganic pyrophosphatase 6, chloroplastic-like [K01507; EC 3.6.1.1]
  109237081: soluble inorganic pyrophosphatase PPA1-like isoform X1 [K01507; EC 3.6.1.1]
  109206264: soluble inorganic pyrophosphatase 6, chloroplastic-like [K01507; EC 3.6.1.1]
  109218782: soluble inorganic pyrophosphatase PPA1 [K01507; EC 3.6.1.1]
  109228971: soluble inorganic pyrophosphatase 4 [K01507; EC 3.6.1.1]

## Modules complete in this genome
  NADH:ubiquinone oxidoreductase, mitochondria (M00142)
  NADH dehydrogenase (ubiquinone) Fe-S protein/flavoprotein complex, mitochondria (M00143)
  NAD(P)H:quinone oxidoreductase, chloroplasts and cyanobacteria (M00145)
  Succinate dehydrogenase (ubiquinone) (M00148)
  Cytochrome bc1 complex respiratory unit (M00151)
  F-type ATPase, prokaryotes and chloroplasts (M00157)
